Organism: Salmonella bongori serovar 66:z41:- str. SA19983605. Proteins placed by automatic annotation (unreviewed entries).

Sub-pathway: L-seryl-tRNA(Sec) from L-serine and tRNA(Sec)
Step 1 of 1: serine--tRNA ligase (EC 6.1.1.11). Genes: serS (LFZ56_14010, A0A248KAL8)
  tRNA(Sec) + L-serine + ATP = L-seryl-tRNA(Sec) + AMP + diphosphate + H(+) [RHEA:42580]
  tRNA(Ser) + L-serine + ATP = L-seryl-tRNA(Ser) + AMP + diphosphate + H(+) [RHEA:12292]

Sub-pathway: selenocysteinyl-tRNA(Sec) from L-seryl-tRNA(Sec) (bacterial route)
Step 1 of 1: L-seryl-tRNA(Sec) selenium transferase (EC 2.9.1.1). Genes: selA (LFZ56_00725, A0A248K3V1)
  L-seryl-tRNA(Sec) + selenophosphate + H(+) = L-selenocysteinyl-tRNA(Sec) + phosphate [RHEA:22728]

Pathway: selenocysteinyl-tRNA(Sec) biosynthesis (aminoacyl-trna biosynthesis) in Salmonella bongori serovar 66:z41:- str. SA19983605.
